Pyrimidine degradation in Brachybacterium faecium DSM 4810

Genome GCF_000023405.1 (Actinomycetota); 6 of 7 orthologous groups present.

- SsuD, Pyrimidine monooxygenase RutA (COG2141; EC 1.14.99.46): BFAE_RS00870 (WP_012803833.1, 447 aa), BFAE_RS01085 (WP_012803877.1, 458 aa), BFAE_RS01090 (WP_012803878.1, 362 aa), BFAE_RS02750 (WP_012804200.1, 372 aa), BFAE_RS03775 (WP_012804399.1, 334 aa), BFAE_RS03780 (WP_012804400.1, 322 aa), BFAE_RS08405 (WP_015775730.1, 365 aa), BFAE_RS13790 (WP_015776747.1, 351 aa), BFAE_RS13820 (WP_015776753.1, 374 aa), BFAE_RS14340 (WP_015776856.1, 387 aa), BFAE_RS15330 (WP_015777053.1, 354 aa)
- PncA, Ureidoacrylate amidohydrolase (COG1335; EC 3.5.1.110): BFAE_RS03010 (WP_012804252.1, 199 aa), BFAE_RS09820 (WP_015776003.1, 193 aa), BFAE_RS15200 (WP_015777028.1, 204 aa)
- RidA, Enamine deaminase RidA (COG0251; EC 3.5.99.10): BFAE_RS02255 (WP_012804105.1, 126 aa), BFAE_RS13020 (WP_015776604.1, 167 aa)
- YdfG, 3-hydroxy acid dehydrogenase (COG4221; 1.1.1.298;EC 1.1.1.381): BFAE_RS04840 (WP_012804604.1, 261 aa), BFAE_RS12410 (WP_015776490.1, 241 aa)
- RutF, NADH-flavin reductase (COG1853; EC 1.5.1.42): BFAE_RS03230 (WP_012804297.1, 170 aa)
- UraA, Xanthine/uracil permease (COG2233): BFAE_RS01545 (WP_012803967.1, 647 aa), BFAE_RS03255 (WP_012804302.1, 433 aa), BFAE_RS04050 (WP_012804452.1, 566 aa)
Not found in this genome: NfnB (COG0778)
